Penicillin and cephalosporin biosynthesis - Nostoc sp. CENA543
KEGG pathway noe00311
Organism: Nostoc sp. CENA543 (Prokaryotes > Bacteria > Cyanobacteriota > Nostoc)
Projected from a reference pathway through KEGG orthologs, so not all of it need apply to this organism.
Class: Metabolism > Biosynthesis of other secondary metabolites

Reactions
  Penicillin => 6-Aminopenicillanate. Penicillin + H2O <=> Carboxylate + 6-Aminopenicillanate (R02170, EC 3.5.1.11). Catalysed by penicillin G amidase: CLI64_04875.
  Penicillin => Penicilloic acid. Penicillin + H2O <=> Penicilloic acid (R06363, EC 3.5.2.6). Catalysed by beta-lactamase class A: CLI64_23910, CLI64_02160.
